Organism: Rhodobacter ferrooxidans. Proteins placed by automatic annotation (unreviewed entries).

Other members. Genes: Rsw2DRAFT_1827 (C8S199)

Pathway: 1,4-dihydroxy-2-naphthoate biosynthesis (quinol/quinone metabolism) in Rhodobacter ferrooxidans.
